A KEGG organism pathway
Organism: Anopheles coustani (Eukaryotes > Animals > Insects > Diptera)
Genes are placed on KEGG's reference pathway by orthology. The organism may not use every step.
Only part of this genome's gene assignments is listed here.

## Reaction sequence 1
(1) L-Glutamate => 4-Aminobutanoate. L-Glutamate <=> 4-Aminobutanoate + CO2 (R00261, EC 4.1.1.15). Catalysed by glutamate decarboxylase: Gad1 (131267607).
(2) 4-Aminobutanoate <=> Succinate semialdehyde. 4-Aminobutanoate + 2-Oxoglutarate <=> Succinate semialdehyde + L-Glutamate (R01648, EC 2.6.1.19). Catalysed by 4-aminobutyrate aminotransferase / (S)-3-amino-2-methylpropionate transaminase: Gabat (131263630).
(3) Succinate semialdehyde => Succinate. Succinate semialdehyde + NAD+ + H2O <=> Succinate + NADH + H+ (R00713, EC 1.2.1.24). Catalysed by succinate-semialdehyde dehydrogenase: Ssadh (131260487).

## Further reactions
L-Glutamine + 2-Oxoglutarate => L-Glutamate. 2 L-Glutamate + NAD+ <=> L-Glutamine + 2-Oxoglutarate + NADH + H+ (R00093, EC 1.4.1.14). Catalysed by glutamate synthase (NADH): 131267256.
L-Glutamate => L-Glutamine. ATP + L-Glutamate + Ammonia <=> ADP + Orthophosphate + L-Glutamine (R00253, EC 6.3.1.2). Catalysed by glutamine synthetase: 131266749.
L-Glutamine => Ammonia + L-Glutamate. L-Glutamine + H2O <=> L-Glutamate + Ammonia (R00256, EC 3.5.1.2, 6.3.5.5). Catalysed by glutaminase: GLS (131272442); carbamoyl-phosphate synthase / aspartate carbamoyltransferase / dihydroorotase: rudimentary (131269606).
L-Glutamine => Carbamoyl phosphate. 2 ATP + L-Glutamine + HCO3- + H2O <=> 2 ADP + Orthophosphate + L-Glutamate + Carbamoyl phosphate (R00575, EC 6.3.5.5). Catalysed by carbamoyl-phosphate synthase / aspartate carbamoyltransferase / dihydroorotase: rudimentary.
2-Oxoglutaramate => 2-Oxoglutarate. 2-Oxoglutaramate + H2O <=> 2-Oxoglutarate + Ammonia (R00269, EC 3.5.1.3). Catalysed by omega-amidase: 131272573.
L-Glutamine => D-Glucosamine 6-phosphate. L-Glutamine + D-Fructose 6-phosphate <=> L-Glutamate + D-Glucosamine 6-phosphate (R00768, EC 2.6.1.16). Catalysed by glutamine---fructose-6-phosphate transaminase (isomerizing): 131260766.
L-Glutamine => 5-Phosphoribosylamine. 5-Phosphoribosylamine + Diphosphate + L-Glutamate <=> L-Glutamine + 5-Phospho-alpha-D-ribose 1-diphosphate + H2O (R01072, EC 2.4.2.14). Catalysed by amidophosphoribosyltransferase: 131269475.
(S)-1-Pyrroline-5-carboxylate <=> L-Glutamate. (S)-1-Pyrroline-5-carboxylate + NAD+ + 2 H2O <=> L-Glutamate + NADH + H+ (R00707, EC 1.2.1.88). Catalysed by 1-pyrroline-5-carboxylate dehydrogenase: P5CDh1 (131261424).
(S)-1-Pyrroline-5-carboxylate <=> L-Glutamate. (S)-1-Pyrroline-5-carboxylate + NADP+ + 2 H2O <=> L-Glutamate + NADPH + H+ (R00708, EC 1.2.1.88). Catalysed by 1-pyrroline-5-carboxylate dehydrogenase: P5CDh1.
L-Alanine <=> Pyruvate. L-Alanine + 2-Oxoglutarate <=> Pyruvate + L-Glutamate (R00258, EC 2.6.1.2). Catalysed by alanine transaminase: 131269658.
L-Alanine => Pyruvate. L-Alanine + Glyoxylate <=> Pyruvate + Glycine (R00369, EC 2.6.1.44). Catalysed by alanine-glyoxylate transaminase / (R)-3-amino-2-methylpropionate-pyruvate transaminase: 131270596; alanine-glyoxylate transaminase / serine-glyoxylate transaminase / serine-pyruvate transaminase: 131271236.
2-Oxosuccinamate => Oxaloacetate. 2-Oxosuccinamate + H2O <=> Oxaloacetate + Ammonia (R00348, EC 3.5.1.3). Catalysed by omega-amidase: 131272573.
L-Aspartate <=> Oxaloacetate. L-Aspartate + 2-Oxoglutarate <=> Oxaloacetate + L-Glutamate (R00355, EC 2.6.1.1). Catalysed by aspartate aminotransferase, cytoplasmic: Got1 (131259696); aspartate aminotransferase, mitochondrial: Got2 (131267507).
D-Aspartate => Oxaloacetate. D-Aspartate + H2O + Oxygen <=> Oxaloacetate + Ammonia + Hydrogen peroxide (R00359, EC 1.4.3.1). Catalysed by D-aspartate oxidase: Daao1 (131265423).
L-Aspartate <=> L-Asparagine. ATP + L-Aspartate + L-Glutamine + H2O <=> AMP + Diphosphate + L-Asparagine + L-Glutamate (R00578, EC 6.3.5.4). Catalysed by asparagine synthase (glutamine-hydrolysing): AsnS (131272366).
L-Aspartate => N6-(1,2-Dicarboxyethyl)-AMP. GTP + IMP + L-Aspartate <=> GDP + Orthophosphate + N6-(1,2-Dicarboxyethyl)-AMP (R01135, EC 6.3.4.4). Catalysed by adenylosuccinate synthase: Adss (131261036).
N6-(1,2-Dicarboxyethyl)-AMP => Fumarate. N6-(1,2-Dicarboxyethyl)-AMP <=> Fumarate + AMP (R01083, EC 4.3.2.2). Catalysed by adenylosuccinate lyase: Adsl (131271470).
L-Aspartate => N-Carbamoyl-L-aspartate. Carbamoyl phosphate + L-Aspartate <=> Orthophosphate + N-Carbamoyl-L-aspartate (R01397, EC 2.1.3.2). Catalysed by carbamoyl-phosphate synthase / aspartate carbamoyltransferase / dihydroorotase: rudimentary.
L-Aspartate => N-(L-Arginino)succinate. ATP + L-Citrulline + L-Aspartate <=> AMP + Diphosphate + N-(L-Arginino)succinate (R01954, EC 6.3.4.5). Catalysed by argininosuccinate synthase: Ass (131259801).
N-(L-Arginino)succinate => Fumarate. N-(L-Arginino)succinate <=> Fumarate + L-Arginine (R01086, EC 4.3.2.1). Catalysed by argininosuccinate lyase: Argl (131262292).

The pathway described above: Alanine, aspartate and glutamate metabolism - Anopheles coustani
KEGG pathway acos00250
Class: Metabolism > Amino acid metabolism

## Modules complete in this genome
GABA (gamma-Aminobutyrate) shunt (M00027)
